Oxidative phosphorylation in Paenibacillus oryzisoli

Class: Energy metabolism. Proteins placed by automatic annotation (unreviewed entries).

Member: cytochrome-c oxidase (EC 7.1.1.9). Genes: A8708_18915 (A0A198AHD7)
  4 Fe(II)-[cytochrome c] + O2 + 8 H(+)(in) = 4 Fe(III)-[cytochrome c] + 2 H2O + 4 H(+)(out) [RHEA:11436]
